Organism: Microterricola gilva. Proteins placed by automatic annotation (unreviewed entries).

Member: pyridoxal 5'-phosphate synthase (glutamine hydrolyzing) (EC 4.3.3.6). Genes: pdxS (EV379_1314, A0A4Q8AM61)
  aldehydo-D-ribose 5-phosphate + D-glyceraldehyde 3-phosphate + L-glutamine = pyridoxal 5'-phosphate + L-glutamate + phosphate + 3 H2O + H(+) [RHEA:31507]
Member: pyridoxal 5'-phosphate synthase (glutamine hydrolyzing) (EC 4.3.3.6); glutaminase (EC 3.5.1.2). Genes: pdxT (EV379_1315, A0A4V2GAN6)
  aldehydo-D-ribose 5-phosphate + D-glyceraldehyde 3-phosphate + L-glutamine = pyridoxal 5'-phosphate + L-glutamate + phosphate + 3 H2O + H(+) [RHEA:31507]
  L-glutamine + H2O = L-glutamate + NH4(+) [RHEA:15889]

Pathway: pyridoxal 5'-phosphate biosynthesis (cofactor biosynthesis) in Microterricola gilva.
